# Biosynthesis of type II polyketide products - Streptomyces davaonensis
KEGG pathway sdv01057
Organism: Streptomyces davaonensis (Prokaryotes > Bacteria > Actinomycetota > Streptomyces)
Projected from a reference pathway through KEGG orthologs, so not all of it need apply to this organism.
Class: Metabolism > Metabolism of terpenoids and polyketides

Dihydrokalafungin biosynthesis, octaketide => dihydrokalafungin (module M00779, partly present):
1. Octaketide bicyclic intermediate => (S)-Chiral alcohol. Reaction R09306. No gene is listed for this step.
2. (S)-Chiral alcohol => (S)-Hemiketal. Reaction R09307. No gene is listed for this step.
3. (S)-Hemiketal => (S)-DNPA. Reaction R09308. No gene is listed for this step.
4. (S)-DNPA <=> 6-Deoxydihydrokalafungin (R06695). Catalysed by enoyl reductase: BN159_3376; enoyl reductase: BN159_2506.
5. 6-Deoxydihydrokalafungin => Dihydrokalafungin. 6-Deoxydihydrokalafungin + Reduced FMN + Oxygen <=> Dihydrokalafungin + FMN + H2O (R09314, EC 1.14.14.-). Catalysed by two-component flavin-dependent monooxygenase: BN159_2499. Then: Reduced FMN + NAD+ <=> FMN + NADH + H+ (R05705, EC 1.5.1.-). Catalysed by flavin reductase ActVB: BN159_6232, BN159_2429. Then: 6-Deoxydihydrokalafungin + Oxygen <=> Dihydrokalafungin + H2O (R06696). No gene is listed for this reaction.

Further reactions:
Tetracycline => Chlortetracycline. Tetracycline + FADH2 + Cl- + Oxygen + H+ <=> Chlortetracycline + FAD + 2 H2O (R11478, EC 1.14.19.49). Catalysed by tetracycline 7-halogenase / FADH2 O2-dependent halogenase: BN159_0503, BN159_0504, BN159_2478, BN159_2479, BN159_2480, BN159_2482, halB (BN159_2483), BN159_2484.
Octaketide bicyclic intermediate => (R)-Chiral alcohol. Octaketide bicyclic intermediate + NADPH + H+ <=> (R)-Chiral alcohol + NADP+ (R09309, EC 1.1.1.-). Catalysed by ketoreductase RED2: BN159_2510.
(R)-Chiral alcohol <=> (R)-Hemiketal (R09310). Catalysed by ketoreductase RED2: BN159_2510.
Dihydrokalafungin dihydroquinone form + Reduced FMN => FMN + DHKred-OH. Dihydrokalafungin dihydroquinone form + Reduced FMN + Oxygen <=> DHKred-OH + FMN + H2O (R09313, EC 1.14.14.-). Catalysed by two-component flavin-dependent monooxygenase: BN159_2499.
7,9,12-Octaketide intermediate 3 => Octaketide bicyclic intermediate. 7,9,12-Octaketide intermediate 3 <=> Octaketide bicyclic intermediate + H2O (R09305, EC 4.-.-.-). Catalysed by cyclase: BN159_2464.

Other genes on the map:
pyr9 (BN159_2477): Conserved protein/domain typically associated with flavoprotein oxygenases, DIM6/NTAB family [K21297; EC 1.5.1.36]
